L-threonine biosynthesis in Macrococcus bovicus

Class: Amino-acid biosynthesis. Proteins placed by automatic annotation (unreviewed entries).

Sub-pathway: L-threonine from L-aspartate
Step 1 of 5: aspartate kinase (EC 2.7.2.4). Genes: ERX55_09075 (A0A4R6BZ77), ERX55_00060 (A0A4R6C243)
  L-aspartate + ATP = 4-phospho-L-aspartate + ADP [RHEA:23776]
Step 2 of 5: aspartate-semialdehyde dehydrogenase (EC 1.2.1.11). Genes: asd (ERX55_09070, A0A4R6BYM9)
  L-aspartate 4-semialdehyde + phosphate + NADP(+) = 4-phospho-L-aspartate + NADPH + H(+) [RHEA:24284]
Step 3 of 5: homoserine dehydrogenase (EC 1.1.1.3). Genes: ERX55_00065 (A0A4V3BFQ2)
  L-homoserine + NADP(+) = L-aspartate 4-semialdehyde + NADPH + H(+) [RHEA:15761]
Step 4 of 5: homoserine kinase (EC 2.7.1.39). Genes: thrB (ERX55_00075, A0A4R6C2G3)
  L-homoserine + ATP = O-phospho-L-homoserine + ADP + H(+) [RHEA:13985]
Step 5 of 5: threonine synthase (EC 4.2.3.1). Genes: ERX55_00070 (A0A4R6C1Z5)
  O-phospho-L-homoserine + H2O = L-threonine + phosphate [RHEA:10840]
